# Photosynthesis > photophosphorylation

Organism: Carica papaya
Source: MapMan bin assignment (PLAZA 5.0)

Photosynthesis > photophosphorylation > photosystem II (85):
Cpa.g.sc80.117 Cpa.g.c44335 Cpa.g.sc34.79 Cpa.g.sc1.346 Cpa.g.sc101.26 Cpa.g.sc72.27 Cpa.g.c30628.2 Cpa.g.sc64.88 Cpa.g.sc179.23 Cpa.g.sc114.35 Cpa.g.sc17.99 Cpa.g.sc264.18 Cpa.g.sc48.172 Cpa.g.sc3.292 Cpa.g.sc51.78 Cpa.g.sc84.14 Cpa.g.sc26.216 Cpa.g.sc3458.2 Cpa.g.sc24.23 Cpa.g.sc114.34 Cpa.g.sc187.7 Cpa.g.sc9.339 Cpa.g.sc87.33 Cpa.g.sc44.124 Cpa.g.c40297
Cpa.g.sc98.27 Cpa.g.sc26.89 Cpa.g.sc122.10 Cpa.g.sc106.84 Cpa.g.sc62.15 Cpa.g.c29666.1 Cpa.g.sc4293.2 Cpa.g.sc163.22 Cpa.g.sc6.326 Cpa.g.sc179.22 Cpa.g.sc50.106 Cpa.g.sc13.220 Cpa.g.sc2.366 Cpa.g.sc17.203 Cpa.g.sc34.153 Cpa.g.sc264.12 Cpa.g.sc52.136 Cpa.g.sc211.8 Cpa.g.sc1.223 Cpa.g.sc123.34 Cpa.g.sc184.3 Cpa.g.sc97.37 Cpa.g.sc20.183 Cpa.g.sc55.37 Cpa.g.sc186.15
Cpa.g.sc44.38 Cpa.g.sc84.45 Cpa.g.sc107.83 Cpa.g.sc139.72 Cpa.g.c38697 Cpa.g.sc62.1 Cpa.g.sc21.239 Cpa.g.sc1250.2 Cpa.g.sc86.72 Cpa.g.sc42.88 Cpa.g.sc19.185 Cpa.g.sc91.69 Cpa.g.sc196.10 Cpa.g.sc67.73 Cpa.g.sc119.36 Cpa.g.sc55.146 Cpa.g.sc125.13 Cpa.g.sc9.206 Cpa.g.sc130.59 Cpa.g.sc188.4 Cpa.g.sc49.79 Cpa.g.sc3.103 Cpa.g.sc57.84 Cpa.g.sc48.9 Cpa.g.sc1059.4
Cpa.g.sc67.74 Cpa.g.sc46.16 Cpa.g.sc1.304 Cpa.g.sc15.103 Cpa.g.sc107.120 Cpa.g.sc80.12 Cpa.g.sc21.64 Cpa.g.sc28.79 Cpa.g.sc34.80 Cpa.g.c37194

Photosynthesis > photophosphorylation > cytochrome b6/f complex (12):
Cpa.g.sc107.9, Cpa.g.sc14.221, Cpa.g.sc15.62, Cpa.g.sc197.17, Cpa.g.sc3.381, Cpa.g.sc34.64, Cpa.g.sc5.315, Cpa.g.sc51.44, Cpa.g.sc62.105, Cpa.g.sc64.17, Cpa.g.sc70.60, Cpa.g.sc80.114

Photosynthesis > photophosphorylation > Cytb6/f to PS-I electron carriers (2):
Cpa.g.sc26.256, Cpa.g.sc135.15

Photosynthesis > photophosphorylation > photosystem I (21):
Cpa.g.sc1182.1, Cpa.g.sc30.78, Cpa.g.sc12.69, Cpa.g.sc49.14, Cpa.g.sc23.132, Cpa.g.sc66.55, Cpa.g.sc3.345, Cpa.g.sc8.5, Cpa.g.sc53.66, Cpa.g.sc111.16, Cpa.g.sc28.10, Cpa.g.sc195.32, Cpa.g.sc882.3, Cpa.g.sc119.91, Cpa.g.sc17.68, Cpa.g.sc63.22, Cpa.g.sc8.213, Cpa.g.sc39.92, Cpa.g.sc48.186, Cpa.g.sc8.42, Cpa.g.sc43.56

Photosynthesis > photophosphorylation > linear electron flow (7):
Cpa.g.sc118.34, Cpa.g.sc32.13, Cpa.g.sc490.2, Cpa.g.sc58.103, Cpa.g.sc6.260, Cpa.g.sc62.103, Cpa.g.sc70.74

Photosynthesis > photophosphorylation > cyclic electron flow (2):
Cpa.g.sc29.40, Cpa.g.sc44.12

Photosynthesis > photophosphorylation > chlororespiration (31):
Cpa.g.sc51.108 Cpa.g.sc58.20 Cpa.g.sc53.5 Cpa.g.sc10.77 Cpa.g.sc116.56 Cpa.g.sc107.7 Cpa.g.sc39.24 Cpa.g.sc161.12 Cpa.g.sc65.23 Cpa.g.sc103.55 Cpa.g.sc14.177 Cpa.g.c34217 Cpa.g.sc231.3 Cpa.g.sc111.20 Cpa.g.sc48.142 Cpa.g.sc46.76 Cpa.g.sc8.8 Cpa.g.sc30.160 Cpa.g.sc1.348 Cpa.g.sc152.62 Cpa.g.sc2.238 Cpa.g.sc97.69 Cpa.g.sc350.6 Cpa.g.sc2.262 Cpa.g.sc79.32
Cpa.g.sc42.157 Cpa.g.sc135.7 Cpa.g.sc51.109 Cpa.g.sc1084.2 Cpa.g.sc97.80 Cpa.g.sc107.8

Photosynthesis > photophosphorylation > ATP synthase complex (8):
- Cpa.g.sc10.246
- Cpa.g.sc12.299
- Cpa.g.sc150.43
- Cpa.g.sc152.16
- Cpa.g.sc217.8
- Cpa.g.sc30.79
- Cpa.g.sc52.174
- Cpa.g.sc66.121

Identifier: 1.1
Parent bin: Photosynthesis
Child terms with annotated genes: Photosynthesis > photophosphorylation > photosystem II (85); Photosynthesis > photophosphorylation > cytochrome b6/f complex (12); Photosynthesis > photophosphorylation > Cytb6/f to PS-I electron carriers (2); Photosynthesis > photophosphorylation > photosystem I (21); Photosynthesis > photophosphorylation > linear electron flow (7); Photosynthesis > photophosphorylation > cyclic electron flow (2); Photosynthesis > photophosphorylation > chlororespiration (31); Photosynthesis > photophosphorylation > ATP synthase complex (8)
